Organism: Mus musculus (translated from human by orthology)
Evidence: text mining, prediction, high-throughput screens or automatic expansion of pathway diagrams; not curated as such by hand

Text-mined or predicted regulation:
1. Esr1 (Estrogen receptor) regulates transcription of [this gene product] [HTRIdb, PAZAR, DoRothEA confidence D; PMID 18414489]
2. Transcription factors without a cited paper, each regulates transcription of [this gene product]: Ctcf, Egr1, Sox2, Stat1, Znf263 [PAZAR, DoRothEA confidence D]; Ets1, Tal1 [ARACNe-GTEx, PAZAR, DoRothEA confidence D]; Tfap2c [JASPAR, PAZAR, DoRothEA confidence C]

Target: Ramp3
Identifier: Q9WUP1
Protein name: Receptor activity-modifying protein 3